MapMan bin: Lipid metabolism > glycerolipid biosynthesis > phosphatidylethanolamine > CDP-ethanolamine pathway > serine decarboxylase
Species: Quercus lobata
Database: MapMan bin assignment (PLAZA 5.0)
Identifier: 5.2.4.1.1
Parent bin: Lipid metabolism > glycerolipid biosynthesis > phosphatidylethanolamine > CDP-ethanolamine pathway

Genes assigned to this bin (1):
- EMB1075 (Pyridoxal phosphate (PLP)-dependent transferases superfamily protein)
